Organism: Cucumis sativus L.
Source: MapMan bin assignment (PLAZA 5.0)

Genes assigned to this bin (1):
- CsaV3_1G043050

MapMan bin: Cytoskeleton organisation > microtubular network > microtubule Tubulin heterodimer formation > gamma-Tubulin Ring Complex (gamma-TuRC) > component GCP4
Identifier: 20.1.2.1.4
Parent bin: Cytoskeleton organisation > microtubular network > microtubule Tubulin heterodimer formation > gamma-Tubulin Ring Complex (gamma-TuRC)
